Pentose phosphate pathway - Aliivibrio wodanis
KEGG pathway awd00030
Organism: Aliivibrio wodanis (Prokaryotes > Bacteria > other Gammaproteobacteria > Aliivibrio)
Genes are placed on KEGG's reference pathway by orthology. The organism may not use every step.
Class: Metabolism > Carbohydrate metabolism

Pentose phosphate pathway (Pentose phosphate cycle) (module M00004, complete in this genome):
1) beta-D-Glucose 6-phosphate => D-Glucono-1,5-lactone 6-phosphate. beta-D-Glucose 6-phosphate + NADP+ <=> D-Glucono-1,5-lactone 6-phosphate + NADPH + H+ (R02736, EC 1.1.1.363, 1.1.1.49). Catalysed by glucose-6-phosphate 1-dehydrogenase: zwf (AWOD_II_0533). Alternatively: beta-D-Glucose 6-phosphate + NAD+ <=> D-Glucono-1,5-lactone 6-phosphate + NADH + H+ (R10907, EC 1.1.1.363). Catalysed by glucose-6-phosphate 1-dehydrogenase: zwf.
2) D-Glucono-1,5-lactone 6-phosphate => 6-Phospho-D-gluconate. D-Glucono-1,5-lactone 6-phosphate + H2O <=> 6-Phospho-D-gluconate (R02035, EC 3.1.1.31). Catalysed by 6-phosphogluconolactonase: pgl (AWOD_II_0534).
3) 6-Phospho-D-gluconate => D-Ribulose 5-phosphate. 6-Phospho-D-gluconate + NADP+ <=> D-Ribulose 5-phosphate + CO2 + NADPH + H+ (R01528, EC 1.1.1.44). Catalysed by 6-phosphogluconate dehydrogenase: gnd (AWOD_II_0535). Alternatively: 6-Phospho-D-gluconate + NAD+ <=> D-Ribulose 5-phosphate + CO2 + NADH + H+ (R10221, EC 1.1.1.343). Catalysed by 6-phosphogluconate dehydrogenase: gnd.
4) D-Ribulose 5-phosphate <=> D-Xylulose 5-phosphate (R01529, EC 5.1.3.1). Catalysed by ribulose-phosphate 3-epimerase: rpe (AWOD_I_0312).
5) From the product of step 3: D-Ribulose 5-phosphate <=> D-Ribose 5-phosphate. D-Ribose 5-phosphate <=> D-Ribulose 5-phosphate (R01056, EC 5.3.1.6). Catalysed by ribose 5-phosphate isomerase A: rpiA (AWOD_I_2186).
6) D-Ribose 5-phosphate + D-Xylulose 5-phosphate <=> Sedoheptulose 7-phosphate + D-Glyceraldehyde 3-phosphate. Sedoheptulose 7-phosphate + D-Glyceraldehyde 3-phosphate <=> D-Ribose 5-phosphate + D-Xylulose 5-phosphate (R01641, EC 2.2.1.1). Catalysed by transketolase: tktA (AWOD_II_0484), tktA (AWOD_I_2244).
7) Sedoheptulose 7-phosphate + D-Glyceraldehyde 3-phosphate <=> D-Erythrose 4-phosphate + D-Fructose 6-phosphate (R08575, EC 2.2.1.2). Catalysed by transaldolase: talB (AWOD_II_0485).
8) D-Erythrose 4-phosphate + D-Xylulose 5-phosphate <=> D-Fructose 6-phosphate + D-Glyceraldehyde 3-phosphate. D-Fructose 6-phosphate + D-Glyceraldehyde 3-phosphate <=> D-Erythrose 4-phosphate + D-Xylulose 5-phosphate (R01067, EC 2.2.1.1). Catalysed by transketolase: tktA.
9) D-Fructose 6-phosphate <=> alpha-D-Glucose 6-phosphate. alpha-D-Glucose 6-phosphate <=> D-Fructose 6-phosphate (R13199, EC 5.3.1.9). Catalysed by glucose-6-phosphate isomerase: pgi (AWOD_I_2376).
10) alpha-D-Glucose 6-phosphate <=> beta-D-Glucose 6-phosphate (R02739, EC 5.3.1.9). Catalysed by glucose-6-phosphate isomerase: pgi.

Formaldehyde assimilation, ribulose monophosphate pathway (module M00345, partly present):
1) D-Ribulose 5-phosphate + Formaldehyde <=> D-arabino-Hex-3-ulose 6-phosphate. Reaction R05338. No gene is listed for this step.
2) D-arabino-Hex-3-ulose 6-phosphate <=> D-Fructose 6-phosphate. Reaction R05339. No gene is listed for this step.
3) D-Fructose 6-phosphate => D-Fructose 1,6-bisphosphate. ATP + D-Fructose 6-phosphate <=> ADP + D-Fructose 1,6-bisphosphate (R00756, EC 2.7.1.11). Catalysed by 6-phosphofructokinase 1: pfkA (AWOD_I_0260).
4) D-Fructose 1,6-bisphosphate <=> D-Glyceraldehyde 3-phosphate. D-Fructose 1,6-bisphosphate <=> Glycerone phosphate + D-Glyceraldehyde 3-phosphate (R01068, EC 4.1.2.13). Catalysed by fructose-bisphosphate aldolase, class II: fbaA (AWOD_I_2241).

Further reactions:
- 2-Dehydro-3-deoxy-6-phospho-D-gluconate <=> D-Glyceraldehyde 3-phosphate + Pyruvate (R05605, EC 4.1.2.14). Catalysed by 2-dehydro-3-deoxyphosphogluconate aldolase / (4S)-4-hydroxy-2-oxoglutarate aldolase: AWOD_II_1154, eda (AWOD_I_0091).
- D-Ribose 5-phosphate <=> 5-Phospho-alpha-D-ribose 1-diphosphate. ATP + D-Ribose 5-phosphate <=> AMP + 5-Phospho-alpha-D-ribose 1-diphosphate (R01049, EC 2.7.6.1). Catalysed by ribose-phosphate pyrophosphokinase: prs (AWOD_I_0734).
- 2-Dehydro-3-deoxy-D-gluconate => 2-Dehydro-3-deoxy-6-phospho-D-gluconate. ATP + 2-Dehydro-3-deoxy-D-gluconate <=> ADP + 2-Dehydro-3-deoxy-6-phospho-D-gluconate (R01541, EC 2.7.1.45). Catalysed by 2-dehydro-3-deoxygluconokinase: AWOD_II_1153.
- D-Fructose 1,6-bisphosphate => D-Fructose 6-phosphate. D-Fructose 1,6-bisphosphate + H2O <=> D-Fructose 6-phosphate + Orthophosphate (R00762, EC 3.1.3.11). Catalysed by fructose-1,6-bisphosphatase II: glpX (AWOD_I_2465); fructose-1,6-bisphosphatase I: fbp (AWOD_I_2414).
- alpha-D-Glucose 6-phosphate <=> beta-D-Fructose 6-phosphate (R02740, EC 5.3.1.9). Catalysed by glucose-6-phosphate isomerase: pgi.
- D-Glucono-1,5-lactone => D-Gluconic acid. D-Glucono-1,5-lactone + H2O <=> D-Gluconic acid (R01519, EC 3.1.1.17). Catalysed by gluconolactonase: AWOD_II_0053.
- D-Ribose <=> D-Ribose 5-phosphate. ATP + D-Ribose <=> ADP + D-Ribose 5-phosphate (R01051, EC 2.7.1.15). Catalysed by ribokinase: rbsK (AWOD_I_1204).
- alpha-D-Ribose 1-phosphate <=> D-Ribose 5-phosphate (R01057, EC 5.4.2.2, 5.4.2.7). Catalysed by phosphoglucomutase: pgm (AWOD_I_0783); phosphopentomutase: deoB (AWOD_I_0499).
- 2-Deoxy-D-ribose 1-phosphate <=> 2-Deoxy-D-ribose 5-phosphate (R02749, EC 5.4.2.7). Catalysed by phosphopentomutase: deoB.
- 2-Deoxy-D-ribose 5-phosphate <=> D-Glyceraldehyde 3-phosphate. 2-Deoxy-D-ribose 5-phosphate <=> D-Glyceraldehyde 3-phosphate + Acetaldehyde (R01066, EC 4.1.2.4). Catalysed by deoxyribose-phosphate aldolase: deoC (AWOD_I_0497).
- Deoxyribose <=> 2-Deoxy-D-ribose 5-phosphate. 2-Deoxy-D-ribose 5-phosphate + ADP <=> Deoxyribose + ATP (R02750, EC 2.7.1.15). Catalysed by ribokinase: rbsK.

Modules complete in this genome:
- Pentose phosphate pathway (Pentose phosphate cycle) (M00004)
- PRPP biosynthesis, ribose-5P => PRPP (M00005)
- Pentose phosphate pathway, oxidative phase, glucose-6P => ribulose-5P (M00006)
- Pentose phosphate pathway, non-oxidative phase, fructose-6P => ribose-5P (M00007)
